EMBL GEMs Methylomonas koyamae R 45383: Nitrogen metabolism
Organism: Methylomonas koyamae R 45383
5 reactions and 5 genes.
The model file names no subsystems; reactions are grouped by the subsystem or pathway that their identifiers have in BiGG, VMH, KEGG or MetaCyc, so a group may be only a fragment of its pathway.

- Agmatine + H2O -> H+ + Ammonium + N-Carbamoylputrescine in the cytosol. Agmatine deaminase (EC 3.5.3.12), encoded by WP_064024916.1.
- 2 H+ + 2 H2O + N-Carbamoylputrescine -> Bicarbonate + Ammonium + Putrescine in the cytosol. N-carbamoylputrescine amidohydrolase, encoded by WP_064024914.1.
- CO2 + 5,10-Methylenetetrahydrofolate + NADH + Ammonium -> Glycine + NAD+ + 5,6,7,8-Tetrahydrofolate in the cytosol. GLYCL 2 (EC 2.1.2.10), encoded by WP_064029743.1.
- CO2 + H2O <-> Carbonic acid in the cytosol. Carboxylic acid dissociation, encoded by WP_064024001.1.
- 2 H+ + Nitrate + 2 Reduced ferredoxin -> H2O + Nitrite + 2 Oxidized ferredoxin in the cytosol. Ferredoxin-nitrate reductase (EC 1.7.7.2), encoded by WP_064028673.1.

Genes: WP_064024916.1, WP_064024914.1, WP_064029743.1, WP_064024001.1, WP_064028673.1